# Protein modification > phosphorylation > TKL protein kinase superfamily > RLCK-IX receptor-like protein kinase families > receptor-like protein kinase (RLCK-IXa)

Organism: Glycine max
Source: MapMan bin assignment (PLAZA 5.0)

Genes assigned to this bin (4):
- LOC100305436 (protein kinase family protein)
- LOC100780443 (probable serine/threonine-protein kinase PBL28)
- LOC100815066 (probable serine/threonine-protein kinase PBL28)
- LOC100820178 (probable receptor-like protein kinase At1g30570)

Identifier: 18.4.1.39.1
Parent bin: Protein modification > phosphorylation > TKL protein kinase superfamily > RLCK-IX receptor-like protein kinase families
